# Terpenoid backbone biosynthesis - Barnesiella viscericola
KEGG pathway bvs00900
Organism: Barnesiella viscericola (Prokaryotes > Bacteria > Bacteroidota > Barnesiella)
Genes are placed on KEGG's reference pathway by orthology. The organism may not use every step.
Only part of this genome's gene assignments is listed here.
Class: Metabolism > Metabolism of terpenoids and polyketides

C5 isoprenoid biosynthesis, non-mevalonate pathway (module M00096, partly present)
1) D-Glyceraldehyde 3-phosphate + Pyruvate <=> 1-Deoxy-D-xylulose 5-phosphate. Pyruvate + D-Glyceraldehyde 3-phosphate <=> 1-Deoxy-D-xylulose 5-phosphate + CO2 (R05636, EC 2.2.1.7). Catalysed by 1-deoxy-D-xylulose-5-phosphate synthase: BARVI_12825.
2) 1-Deoxy-D-xylulose 5-phosphate => 2-C-Methyl-D-erythritol 4-phosphate. 2-C-Methyl-D-erythritol 4-phosphate + NADP+ <=> 1-Deoxy-D-xylulose 5-phosphate + NADPH + H+ (R05688, EC 1.1.1.267). Catalysed by 1-deoxy-D-xylulose-5-phosphate reductoisomerase: BARVI_00510.
3) 2-C-Methyl-D-erythritol 4-phosphate => 4-(Cytidine 5'-diphospho)-2-C-methyl-D-erythritol. 2-C-Methyl-D-erythritol 4-phosphate + CTP <=> 4-(Cytidine 5'-diphospho)-2-C-methyl-D-erythritol + Diphosphate (R05633, EC 2.7.7.60). Catalysed by 2-C-methyl-D-erythritol 4-phosphate cytidylyltransferase: BARVI_09725.
4) 4-(Cytidine 5'-diphospho)-2-C-methyl-D-erythritol => 2-Phospho-4-(cytidine 5'-diphospho)-2-C-methyl-D-erythritol. 4-(Cytidine 5'-diphospho)-2-C-methyl-D-erythritol + ATP <=> 2-Phospho-4-(cytidine 5'-diphospho)-2-C-methyl-D-erythritol + ADP (R05634, EC 2.7.1.148). Catalysed by 4-diphosphocytidyl-2-C-methyl-D-erythritol kinase: BARVI_02845.
5) 2-Phospho-4-(cytidine 5'-diphospho)-2-C-methyl-D-erythritol => 2-C-Methyl-D-erythritol 2,4-cyclodiphosphate. 2-Phospho-4-(cytidine 5'-diphospho)-2-C-methyl-D-erythritol <=> 2-C-Methyl-D-erythritol 2,4-cyclodiphosphate + CMP (R05637, EC 4.6.1.12). Catalysed by 2-C-methyl-D-erythritol 2,4-cyclodiphosphate synthase: BARVI_10215.
6) 2-C-Methyl-D-erythritol 2,4-cyclodiphosphate => 1-Hydroxy-2-methyl-2-butenyl 4-diphosphate. 2-C-Methyl-D-erythritol 2,4-cyclodiphosphate + 2 Reduced ferredoxin <=> 1-Hydroxy-2-methyl-2-butenyl 4-diphosphate + H2O + 2 Oxidized ferredoxin (R08689, EC 1.17.7.1). Catalysed by (E)-4-hydroxy-3-methylbut-2-enyl-diphosphate synthase: BARVI_07235. Alternatively: 1-Hydroxy-2-methyl-2-butenyl 4-diphosphate + H2O + Oxidized flavodoxin <=> 2-C-Methyl-D-erythritol 2,4-cyclodiphosphate + Reduced flavodoxin (R10859, EC 1.17.7.3). Catalysed by (E)-4-hydroxy-3-methylbut-2-enyl-diphosphate synthase: BARVI_07235.
7) 1-Hydroxy-2-methyl-2-butenyl 4-diphosphate => Isopentenyl diphosphate. 1-Hydroxy-2-methyl-2-butenyl 4-diphosphate + 2 Reduced ferredoxin + 2 H+ <=> Isopentenyl diphosphate + 2 Oxidized ferredoxin + H2O (R05884, EC 1.17.7.4). Catalysed by 4-hydroxy-3-methylbut-2-en-1-yl diphosphate reductase: BARVI_05825.
8) Isopentenyl diphosphate <=> Dimethylallyl diphosphate. Reaction R01123.

C10-C20 isoprenoid biosynthesis, bacteria (module M00364, partly present)
1) Dimethylallyl diphosphate + Isopentenyl diphosphate => Geranyl diphosphate. Dimethylallyl diphosphate + Isopentenyl diphosphate <=> Diphosphate + Geranyl diphosphate (R01658, EC 2.5.1.1). Catalysed by geranylgeranyl diphosphate synthase, type II: BARVI_05805.
2) Geranyl diphosphate + Isopentenyl diphosphate => trans,trans-Farnesyl diphosphate. Geranyl diphosphate + Isopentenyl diphosphate <=> Diphosphate + trans,trans-Farnesyl diphosphate (R02003, EC 2.5.1.10). Catalysed by geranylgeranyl diphosphate synthase, type II: BARVI_05805.
3) trans,trans-Farnesyl diphosphate + Isopentenyl diphosphate => Geranylgeranyl diphosphate. trans,trans-Farnesyl diphosphate + Isopentenyl diphosphate <=> Diphosphate + Geranylgeranyl diphosphate (R02061, EC 2.5.1.29). Catalysed by geranylgeranyl diphosphate synthase, type II: BARVI_05805.

Further reactions
1-Hydroxy-2-methyl-2-butenyl 4-diphosphate => Dimethylallyl diphosphate. Dimethylallyl diphosphate + 2 Oxidized ferredoxin + H2O <=> 1-Hydroxy-2-methyl-2-butenyl 4-diphosphate + 2 Reduced ferredoxin + 2 H+ (R08210, EC 1.17.7.4). Catalysed by 4-hydroxy-3-methylbut-2-en-1-yl diphosphate reductase: BARVI_05825.
trans,trans-Farnesyl diphosphate => di-trans,poly-cis-Undecaprenyl diphosphate. trans,trans-Farnesyl diphosphate + 8 Isopentenyl diphosphate <=> di-trans,poly-cis-Undecaprenyl diphosphate + 8 Diphosphate (R06447, EC 2.5.1.31). Catalysed by undecaprenyl diphosphate synthase: BARVI_10980.
trans,trans-Farnesyl diphosphate => all-trans-Octaprenyl diphosphate. trans,trans-Farnesyl diphosphate + 5 Isopentenyl diphosphate <=> all-trans-Octaprenyl diphosphate + 5 Diphosphate (R09248, EC 2.5.1.90). Catalysed by octaprenyl-diphosphate synthase: BARVI_07315.
